# Carbohydrate metabolism > fermentation > acetic acid biosynthesis > pyruvate decarboxylase (PDC)

Organism: Lonicera japonica
Source: MapMan bin assignment (PLAZA 5.0)

Genes assigned to this bin (5):
- Lj7C108T5
- Lj2C296G3
- Lj3C948T8
- Lj2C71T7
- Lj2C1086T3

Identifier: 3.11.1.1
Parent bin: Carbohydrate metabolism > fermentation > acetic acid biosynthesis
